PpGpp biosynthesis in Allostreptomyces psammosilenae

Class: Purine metabolism. Proteins placed by automatic annotation (unreviewed entries).

Sub-pathway: ppGpp from GTP
Step 1 of 2: GTP diphosphokinase (EC 2.7.6.5). Genes: FHU37_001961 (A0A853A3F9)
  GTP + ATP = guanosine 3'-diphosphate 5'-triphosphate + AMP [RHEA:22088]
